A KEGG organism pathway
Organism: Borrelia parkeri (Prokaryotes > Bacteria > Spirochaetota > Borrelia)
Derived from the reference map by orthology, which does not show that the pathway is active here.

[Genes]
- X966_01280: single-stranded DNA exonuclease RecJ [K07462; EC 3.1.-.-]
- X966_00560: single-stranded DNA-binding protein [K03111]
- X966_02190: DNA replication protein RecF [K03629]
- X966_02335: recombinase RecR [K06187]
- X966_00650: recombinase RecA [K03553]
- X966_02765: DNA polymerase I [K02335; EC 2.7.7.7]
- ruvA (X966_00115): Holliday junction DNA helicase RuvA [K03550]
- ruvB (X966_00110): Holliday junction DNA helicase RuvB [K03551; EC 5.6.2.4]
- X966_00120: Holliday junction resolvase [K01159; EC 3.1.21.10]
- X966_02940: ATP-dependent DNA helicase RecG [K03655; EC 5.6.2.4]
- X966_03220: exodeoxyribonuclease V subunit beta [K03582; EC 3.1.11.5]
- X966_03225: exodeoxyribonuclease V subunit gamma [K03583; EC 3.1.11.5]
- X966_03215: exodeoxyribonuclease V subunit alpha [K03581; EC 3.1.11.5]
- X966_02930: DNA polymerase III subunit alpha [K02337; EC 2.7.7.7]
- X966_02185: DNA polymerase III subunit beta [K02338; EC 2.7.7.7]
- X966_02325: DNA polymerase III subunit gamma/tau [K02343; EC 2.7.7.7]
- X966_03920: DNA polymerase III subunit gamma/tau [K02343; EC 2.7.7.7]
- X966_02280: DNA polymerase III subunit delta [K02340; EC 2.7.7.7]
- X966_00070: primosomal protein N' [K04066; EC 5.6.2.4]

The pathway described above: Homologous recombination - Borrelia parkeri
KEGG pathway bpak03440
Class: Genetic Information Processing > Replication and repair

Homologous recombination (HR) is essential for the accurate repair of DNA double-strand breaks (DSBs), potentially lethal lesions. HR takes place in the late S-G2 phase of the cell cycle and involves the generation of a single-stranded region of DNA, followed by strand invasion, formation of a Holliday junction, DNA synthesis using the intact strand as a template, branch migration and resolution. It is investigated that RecA/Rad51 family proteins play a central role. The breast cancer susceptibility protein Brca2 and the RecQ helicase BLM (Bloom syndrome mutated) are tumor suppressors that maintain genome integrity, at least in part, through HR.
